Pathway: Nitrogen metabolism - Brachybacterium faecium
KEGG pathway bfa00910
Organism: Brachybacterium faecium (Prokaryotes > Bacteria > Actinomycetota > Brachybacterium)
Derived from the reference map by orthology, which does not show that the pathway is active here.
Class: Metabolism > Energy metabolism

[Dissimilatory nitrate reduction, nitrate => ammonia (module M00530, complete in this genome)]
Step 1: Nitrate => Nitrite. Nitrite + Acceptor + H2O <=> Nitrate + Reduced acceptor (R00798, EC 1.7.99.-). Catalysed by nitrate reductase / nitrite oxidoreductase, alpha subunit: Bfae_18720; nitrate reductase / nitrite oxidoreductase, beta subunit: Bfae_18710; nitrate reductase gamma subunit: Bfae_18690. Alternatively: Nitrate + Hydroquinone <=> Nitrite + Quinone + H2O (R09497, EC 1.7.5.1). Catalysed by nitrate reductase / nitrite oxidoreductase, alpha subunit: Bfae_18720; nitrate reductase / nitrite oxidoreductase, beta subunit: Bfae_18710; nitrate reductase gamma subunit: Bfae_18690.
Step 2: Nitrite => Ammonia. Ammonia + 3 NAD+ + 2 H2O <=> Nitrite + 3 NADH + 3 H+ (R00787, EC 1.7.1.15). Catalysed by nitrite reductase (NADH) large subunit: Bfae_18820; nitrite reductase (NADH) small subunit: Bfae_18830.

[Denitrification, nitrate => nitrogen (module M00529, partly present)]
Step 1: Nitrate <=> Nitrite. Reaction R00798 (Bfae_18720, Bfae_18710, Bfae_18690), as in step 1 of module M00530.
Step 2: Nitrite => Nitric oxide. Nitric oxide + H2O + Ferricytochrome c <=> Nitrite + Ferrocytochrome c + H+ (R00783, EC 1.7.2.1). Catalysed by nitrite reductase (NO-forming): Bfae_09060. Alternatively: Nitric oxide + H2O + Oxidized azurin <=> Nitrite + Reduced azurin + H+ (R00785, EC 1.7.2.1). Catalysed by nitrite reductase (NO-forming): Bfae_09060.
Step 3: Nitric oxide => Nitrous oxide. 2 Nitric oxide + 2 Ferrocytochrome c + 2 H+ <=> Nitrous oxide + 2 Ferricytochrome c + H2O (R00294, EC 1.7.2.5). Catalysed by nitric oxide reductase subunit B: Bfae_28590.
Step 4: Nitrous oxide => Nitrogen. Reaction R02804. No gene is listed for this step.

[Further reactions]
- Ammonia => L-Glutamine. ATP + L-Glutamate + Ammonia <=> ADP + Orthophosphate + L-Glutamine (R00253, EC 6.3.1.2). Catalysed by glutamine synthetase: Bfae_16500, Bfae_16570.
- L-Glutamate <=> Ammonia. L-Glutamate + NADP+ + H2O <=> 2-Oxoglutarate + Ammonia + NADPH + H+ (R00248, EC 1.4.1.4). Catalysed by glutamate dehydrogenase (NADP+): Bfae_30790.
- CO2 => HCO3-. HCO3- + H+ <=> CO2 + H2O (R10092, EC 4.2.1.1). Catalysed by carbonic anhydrase: Bfae_31420.
- Formamide => Ammonia + Formate. Formamide + H2O <=> Formate + Ammonia (R00524, EC 3.5.1.49). Catalysed by formamidase: Bfae_12120.

[Other genes on the map]
- Bfae_18730: nitrate/nitrite transporter [K02575]

[Modules complete in this genome]
- Dissimilatory nitrate reduction, nitrate => ammonia (M00530)
